Galactose metabolism in Convivina intestini

Class: Carbohydrate metabolism. Proteins placed by automatic annotation (unreviewed entries).

Member: UDP-glucose 4-epimerase (EC 5.1.3.2). Genes: C7384_10651 (A0A2U1D802)
  UDP-alpha-D-glucose = UDP-alpha-D-galactose [RHEA:22168]
